# Legionella pneumophila D-7632

Carbohydrate-active enzymes of this genome, by CAZy family (locus or protein name [GenBank protein]).
Taxonomy ID: 446
Lineage: cellular organisms; Bacteria; Pseudomonadota; Gammaproteobacteria; Legionellales; Legionellaceae; Legionella
Glycoside Hydrolases (GH) in 18 proteins; GlycosylTransferases (GT) in 19 proteins; Carbohydrate Esterases (CE) in 2 proteins; Auxiliary Activitys (AA) in 1 proteins; Carbohydrate-Binding Modules (CBM) in 6 proteins

GH3
  A5478_06050 [ANH12602.1]
  A5478_04515 [ANH12317.1]
GH5
  A5478_09520 [ANH13253.1]
GH13
  A5478_08290 [ANH13031.1]
  A5478_12955 [ANH13891.1]
  A5478_08300 [ANH13033.1]
GH15
  A5478_02140 [ANH11878.1]
GH18
  A5478_11165 [ANH13560.1]
  A5478_05670 [ANH12532.1]
GH23
  A5478_03335 [ANH14356.1]
GH23+CBM50+CBM50
  A5478_05700 [ANH12537.1]
GH23+CBM50+CBM50+CBM50
  A5478_06375 [ANH12665.1]
GH73
  A5478_06250 (FlgJ) [ANH12641.1]
GH102
  A5478_13040 [ANH13907.1]
  A5478_09970 [ANH13341.1]
GH103
  A5478_09300 [ANH13216.1]
  A5478_14905 [ANH14257.1]
GHnc
  A5478_06930 [ANH12775.1]
GT2
  A5478_03950 [ANH12210.1]
  A5478_04180 [ANH12253.1]
  A5478_12670 [ANH13838.1]
  A5478_03955 [ANH12211.1]
  A5478_06910 [ANH12771.1]
GT4
  A5478_14790 [ANH14235.1]
  A5478_08075 [ANH14393.1]
GT9
  A5478_13755 [ANH14042.1]
GT19
  A5478_06730 [ANH12735.1]
GT28
  A5478_04125 [ANH12244.1]
GT30
  A5478_11795 [ANH13677.1]
GT32
  A5478_09895 [ANH13326.1]
GT51
  A5478_08250 [ANH13024.1]
  A5478_04720 [ANH12357.1]
GT88
  A5478_06715 [ANH12732.1]
  A5478_07325 [ANH12850.1]
GT119
  A5478_13350 [ANH13965.1]
  A5478_06745 [ANH12738.1]
GT121
  A5478_04185 [ANH14365.1]
CE4
  A5478_08100 [ANH12995.1]
CE11
  A5478_13315 [ANH13958.1]
AA10+CBM73
  A5478_01030 [ANH11678.1]
CBM50
  A5478_13775 [ANH14440.1]
  A5478_13255 [ANH13946.1]
  A5478_06325 [ANH12655.1]